Organism: Mobilitalea sibirica. Proteins placed by automatic annotation (unreviewed entries).

Member: glucose-6-phosphate isomerase (EC 5.3.1.9). Genes: pgi (I5677_13335, A0A8J7H408)
  alpha-D-glucose 6-phosphate = beta-D-fructose 6-phosphate [RHEA:11816]
Member: triose-phosphate isomerase (EC 5.3.1.1). Genes: tpiA (I5677_04970, A0A8J7KZI1)
  D-glyceraldehyde 3-phosphate = dihydroxyacetone phosphate [RHEA:18585]
Member: L-serine ammonia-lyase (EC 4.3.1.17). Genes: sdaAB (I5677_00290, A0A8J7GWR9)
  L-serine = pyruvate + NH4(+) [RHEA:19169]

Pathway: gluconeogenesis (carbohydrate biosynthesis) in Mobilitalea sibirica.
